Organism: Neptuniibacter halophilus LMG 25378, genome GCF_030295765.1 (Gammaproteobacteria); 6 of 6 orthologous groups of one pathway present.

- RnfA, Na+-translocating ferredoxin:NAD+ oxidoreductase RNF, RnfA subunit (COG4657; EC 7.2.1.2): QUD59_RS03400 (WP_286239600.1, 193 aa)
  2 reduced [2Fe-2S]-[ferredoxin] + Na(+)(in) + NAD(+) + H(+) = 2 oxidized [2Fe-2S]-[ferredoxin] + Na(+)(out) + NADH
- RnfB, Na+-translocating ferredoxin:NAD+ oxidoreductase RNF, RnfB subunit (COG2878; EC 7.2.1.2): QUD59_RS03395 (WP_286239599.1, 198 aa)
  2 reduced [2Fe-2S]-[ferredoxin] + Na(+)(in) + NAD(+) + H(+) = 2 oxidized [2Fe-2S]-[ferredoxin] + Na(+)(out) + NADH
- RnfC, Na+-translocating ferredoxin:NAD+ oxidoreductase  RNF, RnfC subunit (COG4656; EC 7.2.1.2): QUD59_RS03390 (WP_286239596.1, 980 aa)
  2 reduced [2Fe-2S]-[ferredoxin] + Na(+)(in) + NAD(+) + H(+) = 2 oxidized [2Fe-2S]-[ferredoxin] + Na(+)(out) + NADH
- RnfD, Na+-translocating ferredoxin:NAD+ oxidoreductase  RNF, RnfD subunit (COG4658; EC 7.2.1.2): QUD59_RS03385 (WP_286239593.1, 353 aa)
  2 reduced [2Fe-2S]-[ferredoxin] + Na(+)(in) + NAD(+) + H(+) = 2 oxidized [2Fe-2S]-[ferredoxin] + Na(+)(out) + NADH
- RnfE, Na+-translocating ferredoxin:NAD+ oxidoreductase  RNF, RnfE subunit (COG4660; EC 7.2.1.2): QUD59_RS03375 (WP_286239590.1, 233 aa)
  2 reduced [2Fe-2S]-[ferredoxin] + Na(+)(in) + NAD(+) + H(+) = 2 oxidized [2Fe-2S]-[ferredoxin] + Na(+)(out) + NADH
- RnfG, Na+-translocating ferredoxin:NAD+ oxidoreductase RNF, RnfG subunit (COG4659; EC 7.2.1.2): QUD59_RS03380 (WP_286239592.1, 215 aa)
  2 reduced [2Fe-2S]-[ferredoxin] + Na(+)(in) + NAD(+) + H(+) = 2 oxidized [2Fe-2S]-[ferredoxin] + Na(+)(out) + NADH

Pathway or system: Na+-translocating Fd:NADH oxidoreductase.
